# Multi-process regulation > phosphoinositide signalling > phosphoinositide homeostasis > phosphatidylinositol 4-kinase activities > phosphatidylinositol 4-kinase (PI4K-alpha) complex > component *(HYC)

Organism: Solanum tuberosum
Source: MapMan bin assignment (Mercator4 v7, UniTato)

Genes assigned to this bin (2):
- Soltu.DM.11G004590
- Soltu.DM.10G012590

Identifier: 27.6.2.3.1.3
Parent bin: Multi-process regulation > phosphoinositide signalling > phosphoinositide homeostasis > phosphatidylinositol 4-kinase activities > phosphatidylinositol 4-kinase (PI4K-alpha) complex
